# Folate transport and metabolism - Halolamina sp. CBA1230
KEGG pathway haln04981
Organism: Halolamina sp. CBA1230 (Prokaryotes > Archaea > Methanobacteriota > Halolamina)
Derived from the reference map by orthology, which does not show that the pathway is active here.
Only part of this genome's gene assignments is listed here.
Class: Organismal Systems > Digestive system

## Genes
  B4589_006275: serine hydroxymethyltransferase [K00600; EC 2.1.2.1]
